Fatty acid biosynthesis in unclassified Roseburia (metagenomic species pangenome msp_0440)
Subsystem of Gut microbiome atlas model msp_0440, a genome-scale metabolic model of unclassified Roseburia (metagenomic species pangenome msp_0440). It holds 39 reactions.
The model file names no subsystems; reactions are grouped by the subsystem or pathway that their identifiers have in BiGG, VMH, KEGG or MetaCyc, so a group may be only a fragment of its pathway.

reaction | equation | compartment | EC | gene rule | PMID
rxn00533: Acetyl-CoA:carbon-dioxide ligase (ADP-forming) | ATP + Acetyl-CoA + H2CO3 <-> ADP + Phosphate + H+ + Malonyl-CoA | cytosol | 6.4.1.2 | - | -
rxn05465: malonyl-ACP:[acyl-carrier-protein] transferase | Malonyl-CoA + ACP <-> CoA + Malonyl-acyl-carrierprotein- | cytosol | 2.3.1.0, 2.3.1.39, 2.3.1.85, 2.3.1.86 | - | -
rxn05343: Octanoyl-[acyl-carrier protein]:malonyl-[acyl-carrier-protein] | H+ + Octanoyl-ACP + Malonyl-acyl-carrierprotein- -> CO2 + 3-oxodecanoyl-acp + ACP | cytosol | 2.3.1.41, 2.3.1.85, 2.3.1.86, 2.3.1.179, 2.3.1.180 | - | -
rxn05338: (3R)-3-Hydroxydecanoyl-[acyl-carrier-protein]:NADP+ oxidoreductase | NADPH + H+ + 3-oxodecanoyl-acp -> NADP + (R)-3-Hydroxydecanoyl-[acyl-carrier protein] | cytosol | 1.1.1.100, 2.3.1.85, 2.3.1.86 | - | -
rxn05333: (3R)-3-Hydroxybutanoyl-[acyl-carrier-protein] hydro-lyase | (R)-3-Hydroxydecanoyl-[acyl-carrier protein] <-> H2O + (2E)-Decenoyl-[acp] | cytosol | 2.3.1.85, 2.3.1.86, 4.2.1.58, 4.2.1.60, 4.2.1.61 | - | -
rxn05327: Decanoyl-[acyl-carrier protein]:malonyl-CoA | NADH + H+ + (2E)-Decenoyl-[acp] -> NAD + Decanoyl-ACP | cytosol | 1.3.1.9, 2.3.1.86 | - | -
rxn05348: Decanoyl-[acyl-carrier protein]:malonyl-[acyl-carrier-protein] | H+ + Decanoyl-ACP + Malonyl-acyl-carrierprotein- -> CO2 + 3-oxododecanoyl-acp + ACP | cytosol | 2.3.1.41, 2.3.1.85, 2.3.1.86, 2.3.1.179, 2.3.1.180 | - | -
rxn05340: (3R)-3-Hydroxydodecanoyl-[acyl-carrier-protein]:NADP+ oxidoreductase | NADPH + H+ + 3-oxododecanoyl-acp -> NADP + D-3-Hydroxydodecanoyl-[acp] | cytosol | 1.1.1.100, 2.3.1.85, 2.3.1.86 | - | -
rxn05331: (3R)-3-Hydroxybutanoyl-[acyl-carrier-protein] hydro-lyase | D-3-Hydroxydodecanoyl-[acp] <-> H2O + (2E)-Dodecenoyl-[acp] | cytosol | 2.3.1.85, 2.3.1.86, 4.2.1.58, 4.2.1.60, 4.2.1.61 | - | -
rxn05324: Dodecanoyl-[acyl-carrier protein]:malonyl-CoA | NADH + H+ + (2E)-Dodecenoyl-[acp] -> NAD + Dodecanoyl-ACP | cytosol | 1.3.1.9, 2.3.1.86 | - | -
rxn05345: dodecanoyl-[acyl-carrier-protein]:malonyl-[acyl-carrier-protein] | H+ + Dodecanoyl-ACP + Malonyl-acyl-carrierprotein- -> CO2 + 3-oxotetradecanoyl-acp + ACP | cytosol | 2.3.1.41, 2.3.1.85, 2.3.1.86, 2.3.1.179, 2.3.1.180 | - | -
rxn05342: (3R)-3-Hydroxytetradecanoyl-[acyl-carrier-protein]:NADP+ | NADPH + H+ + 3-oxotetradecanoyl-acp -> NADP + HMA | cytosol | 1.1.1.100, 2.3.1.85, 2.3.1.86 | - | -
rxn05335: (3R)-3-Hydroxypalmitoyl-[acyl-carrier-protein] hydro-lyase | HMA <-> H2O + (2E)-Tetradecenoyl-[acp] | cytosol | 2.3.1.85, 2.3.1.86, 4.2.1.61 | - | -
rxn05323: Tetradecanoyl-[acyl-carrier protein]:malonyl-CoA | NADH + H+ + (2E)-Tetradecenoyl-[acp] -> NAD + Myristoyl-ACP | cytosol | 1.3.1.9, 2.3.1.86 | - | -
rxn05344: Tetradecanoyl-[acyl-carrier protein]:malonyl-[acyl-carrier-protein] | H+ + Myristoyl-ACP + Malonyl-acyl-carrierprotein- -> CO2 + 3-oxohexadecanoyl-acp + ACP | cytosol | 2.3.1.41, 2.3.1.85, 2.3.1.86, 2.3.1.179, 2.3.1.180 | - | -
rxn05336: (3R)-3-Hydroxypalmitoyl-[acyl-carrier-protein]:NADP+ oxidoreductase | NADPH + H+ + 3-oxohexadecanoyl-acp -> NADP + R-3-hydroxypalmitoyl-acyl-carrierprotein- | cytosol | 1.1.1.100, 2.3.1.85, 2.3.1.86 | - | -
rxn05332: (3R)-3-Hydroxypalmitoyl-[acyl-carrier-protein] hydro-lyase | R-3-hydroxypalmitoyl-acyl-carrierprotein- <-> H2O + (2E)-Hexadecenoyl-[acp] | cytosol | 2.3.1.85, 2.3.1.86, 4.2.1.61 | - | -
rxn05328: Hexadecanoyl-[acyl-carrier protein]:malonyl-CoA | NADH + H+ + (2E)-Hexadecenoyl-[acp] -> NAD + hexadecanoyl-acp | cytosol | 1.3.1.9, 2.3.1.86 | - | -
rxn06556: Dodecanoyl-[acyl-carrier-protein] hydrolase | H2O + Dodecanoyl-ACP -> H+ + ddca + ACP | cytosol | 3.1.2.21, 3.1.2.14 | - | -
rxn08433: fatty-acyl-ACP hydrolase | H2O + Decanoyl-ACP -> H+ + Decanoate + ACP | cytosol | 3.1.2.14, 3.1.2.- | - | -
rxn05346: butyryl-[acyl-carrier protein]:malonyl-[acyl-carrier-protein] | H+ + Butyryl-ACP + Malonyl-acyl-carrierprotein- -> CO2 + 3-Oxohexanoyl-[acp] + ACP | cytosol | 2.3.1.41, 2.3.1.85, 2.3.1.86, 2.3.1.179, 2.3.1.180 | - | -
rxn05337: (3R)-3-Hydroxyhexanoyl-[acyl-carrier-protein]:NADP+ oxidoreductase | NADPH + H+ + 3-Oxohexanoyl-[acp] -> NADP + D-3-Hydroxyhexanoyl-[acp] | cytosol | 1.1.1.100, 2.3.1.85, 2.3.1.86 | - | -
rxn05330: (3R)-3-Hydroxybutanoyl-[acyl-carrier-protein] hydro-lyase | D-3-Hydroxyhexanoyl-[acp] <-> H2O + (2E)-Hexenoyl-[acp] | cytosol | 2.3.1.85, 2.3.1.86, 4.2.1.58 | - | -
rxn05326: Hexanoyl-[acyl-carrier protein]:malonyl-CoA | NADH + H+ + (2E)-Hexenoyl-[acp] -> NAD + Hexanoyl-ACP | cytosol | 1.3.1.9, 2.3.1.86 | - | -
rxn05350: hexanoyl-[acyl-carrier protein]:malonyl-[acyl-carrier-protein] | H+ + Hexanoyl-ACP + Malonyl-acyl-carrierprotein- -> CO2 + 3-oxooctanoyl-acp + ACP | cytosol | 2.3.1.41, 2.3.1.85, 2.3.1.86, 2.3.1.179, 2.3.1.180 | - | -
rxn05341: (3R)-3-Hydroxyoctanoyl-[acyl-carrier-protein]:NADP+ oxidoreductase | NADPH + H+ + 3-oxooctanoyl-acp -> NADP + (R)-3-Hydroxyoctanoyl-[acyl-carrier protein] | cytosol | 1.1.1.100, 2.3.1.85, 2.3.1.86 | - | -
rxn05334: (3R)-3-Hydroxybutanoyl-[acyl-carrier-protein] hydro-lyase | (R)-3-Hydroxyoctanoyl-[acyl-carrier protein] <-> H2O + (2E)-Octenoyl-[acp] | cytosol | 2.3.1.85, 2.3.1.86, 4.2.1.58, 4.2.1.59, 4.2.1.61 | - | -
rxn05325: Octanoyl-[acyl-carrier protein]:malonyl-CoA | NADH + H+ + (2E)-Octenoyl-[acp] -> NAD + Octanoyl-ACP | cytosol | 1.3.1.9, 2.3.1.86 | - | -
rxn08438: fatty-acyl-ACP hydrolase | H2O + Octanoyl-ACP -> H+ + octanoate + ACP | cytosol | 3.1.2.14, 3.1.2.- | - | -
rxn05347: Acyl-[acyl-carrier-protein]:malonyl-[acyl-carrier-protein] | H+ + Malonyl-acyl-carrierprotein- + Acetyl-ACP -> CO2 + Acetoacetyl-ACP + ACP | cytosol | 2.3.1.41, 2.3.1.85, 2.3.1.86, 2.3.1.179, 2.3.1.180 | - | -
rxn05339: (3R)-3-Hydroxybutanoyl-[acyl-carrier protein]:NADP+ oxidoreductase | NADP + (R)-3-Hydroxybutanoyl-[acyl-carrier protein] <-> NADPH + H+ + Acetoacetyl-ACP | cytosol | 1.1.1.100, 2.3.1.85, 2.3.1.86 | - | -
rxn00947: Palmitate:CoA ligase (AMP-forming) | ATP + CoA + H+ + Palmitate -> PPi + AMP + Palmitoyl-CoA | cytosol | 6.2.1.3 | - | -
rxn05329: (3R)-3-Hydroxybutanoyl-[acyl-carrier-protein] hydro-lyase | (R)-3-Hydroxybutanoyl-[acyl-carrier protein] <-> H2O + But-2-enoyl-[acyl-carrier protein] | cytosol | 4.2.1.58 | - | -
rxn05322: Butyryl-[acyl-carrier protein]:malonyl-CoA | NADH + H+ + But-2-enoyl-[acyl-carrier protein] -> NAD + Butyryl-ACP | cytosol | 1.3.1.9, 2.3.1.86 | - | -
rxn06251: Oleoyl-[acyl-carrier-protein] hydrolase | H2O + Octadecenoyl-ACP -> H+ + Oleate + ACP | cytosol | 3.1.2.14 | - | -
rxn07577: 3oxoacyl-acp reductase (c18:0) | NADPH + H+ + 3-Oxostearoyl-[acp] -> NADP + 3-Hydroxystearoyl-[acp] | cytosol | 1.1.1.100 | - | -
rxn07578: 3hydroxyacyl-acp dehydratase (c18:0) | H2O + (2E)-Octadecenoyl-[acp] -> 3-Hydroxystearoyl-[acp] | cytosol | 4.2.1.- | - | -
rxn07579 | NADH + H+ + (2E)-Octadecenoyl-[acp] -> NAD + Stearoyl-[acyl-carrier protein] | cytosol | 1.3.1.- | - | -
rxn09456: fatty-acyl-ACP hydrolase | H2O + Octadecanoyl-ACP -> H+ + ocdca + ACP | cytosol | 3.1.2.14 | - | -